Gut microbiome atlas model msp_1557: Pentose phosphate pathway
Organism: unclassified Eggerthellaceae (metagenomic species pangenome msp_1557)
7 reactions.
The model file names no subsystems; reactions are grouped by the subsystem or pathway that their identifiers have in BiGG, VMH, KEGG or MetaCyc, so a group may be only a fragment of its pathway.

1. ATP:D-ribose 5-phosphotransferase, EC 2.7.1.15
   ATP + D-Ribose → ADP + ribose-5-phosphate  (cytosol)

2. ATP:D-ribose-5-phosphate pyrophosphotransferase, EC 2.7.6.1
   ATP + ribose-5-phosphate → AMP + PRPP  (cytosol)

3. D-Ribose-5-phosphate ketol-isomerase, EC 5.3.1.6
   ribose-5-phosphate ⇌ D-Ribulose5-phosphate  (cytosol)

4. D-Ribulose-5-phosphate 3-epimerase, EC 5.1.3.1
   D-Ribulose5-phosphate ⇌ D-Xylulose5-phosphate  (cytosol)

5. D-Ribose 1,5-phosphomutase, EC 5.4.2.2, 5.4.2.7
   Ribose 1-phosphate ⇌ ribose-5-phosphate  (cytosol)

6. Sedoheptulose-7-phosphate:D-glyceraldehyde-3-phosphate, EC 2.2.1.1
   Glyceraldehyde3-phosphate + Sedoheptulose7-phosphate → ribose-5-phosphate + D-Xylulose5-phosphate  (cytosol)

7. Sedoheptulose-7-phosphate:D-glyceraldehyde-3-phosphate, EC 2.2.1.2
   Glyceraldehyde3-phosphate + Sedoheptulose7-phosphate ⇌ D-fructose-6-phosphate + D-Erythrose4-phosphate  (cytosol)